Organism: Alteraurantiacibacter aquimixticola. Proteins placed by automatic annotation (unreviewed entries).

Sub-pathway: CDP-diacylglycerol from sn-glycerol 3-phosphate
Step 3 of 3: phosphatidate cytidylyltransferase (EC 2.7.7.41). Genes: E5222_05760 (A0A4T3F527)
  a 1,2-diacyl-sn-glycero-3-phosphate + CTP + H(+) = a CDP-1,2-diacyl-sn-glycerol + diphosphate [RHEA:16229]

Pathway: CDP-diacylglycerol biosynthesis (phospholipid metabolism) in Alteraurantiacibacter aquimixticola.
